Nitrogen metabolism - Caulobacter segnis
KEGG pathway cse00910
Organism: Caulobacter segnis (Prokaryotes > Bacteria > Alphaproteobacteria > Caulobacter)
The steps and any description are KEGG's general ones. This genome's genes are matched to them by orthology.
Class: Metabolism > Energy metabolism

Assimilatory nitrate reduction, nitrate => ammonia (module M00531, complete in this genome):
1. Nitrate <=> Nitrite. Nitrite + Acceptor + H2O <=> Nitrate + Reduced acceptor (R00798, EC 1.7.99.-). Catalysed by assimilatory nitrate reductase catalytic subunit: Cseg_2056.
2. Nitrite => Ammonia. Ammonia + 3 NAD+ + 2 H2O <=> Nitrite + 3 NADH + 3 H+ (R00787, EC 1.7.1.4). Catalysed by nitrite reductase [NAD(P)H] small subunit: Cseg_2057; nitrite reductase [NAD(P)H] large subunit: Cseg_2058. Alternatively: Ammonia + 3 NADP+ + 2 H2O <=> Nitrite + 3 NADPH + 3 H+ (R00789, EC 1.7.1.4). Catalysed by nitrite reductase [NAD(P)H] small subunit: Cseg_2057; nitrite reductase [NAD(P)H] large subunit: Cseg_2058.

Further reactions:
  Nitrite => Nitric oxide. Nitric oxide + H2O + Ferricytochrome c <=> Nitrite + Ferrocytochrome c + H+ (R00783, EC 1.7.2.1). Catalysed by nitrite reductase (NO-forming): Cseg_3038.
  Nitrite => Nitric oxide. Nitric oxide + H2O + Oxidized azurin <=> Nitrite + Reduced azurin + H+ (R00785, EC 1.7.2.1). Catalysed by nitrite reductase (NO-forming): Cseg_3038.
  Nitric oxide => Nitrous oxide. 2 Nitric oxide + 2 Ferrocytochrome c + 2 H+ <=> Nitrous oxide + 2 Ferricytochrome c + H2O (R00294, EC 1.7.2.5). Catalysed by nitric oxide reductase subunit B: Cseg_3031.
  Ammonia => L-Glutamine. ATP + L-Glutamate + Ammonia <=> ADP + Orthophosphate + L-Glutamine (R00253, EC 6.3.1.2). Catalysed by glutamine synthetase: Cseg_0816, Cseg_0823, Cseg_2257.
  L-Glutamate <=> Ammonia. L-Glutamate + NAD+ + H2O <=> 2-Oxoglutarate + Ammonia + NADH + H+ (R00243, EC 1.4.1.2). Catalysed by glutamate dehydrogenase: Cseg_0084.
  L-Glutamate <=> Ammonia. L-Glutamate + NADP+ + H2O <=> 2-Oxoglutarate + Ammonia + NADPH + H+ (R00248, EC 1.4.1.13). Catalysed by glutamate synthase (NADPH) large chain: Cseg_4092; glutamate synthase (NADPH) small chain: Cseg_4091.
  L-Glutamine => L-Glutamate. 2 L-Glutamate + NADP+ <=> L-Glutamine + 2-Oxoglutarate + NADPH + H+ (R00114, EC 1.4.1.13). Catalysed by glutamate synthase (NADPH) large chain: Cseg_4092; glutamate synthase (NADPH) small chain: Cseg_4091.
  CO2 => HCO3-. HCO3- + H+ <=> CO2 + H2O (R10092, EC 4.2.1.1). Catalysed by carbonic anhydrase: Cseg_4056, Cseg_4057.
  2-Nitropropane => Nitrite. Ethylnitronate + Oxygen + Reduced FMN <=> Acetaldehyde + Nitrite + FMN + H2O (R00025, EC 1.13.12.16). Catalysed by nitronate monooxygenase: Cseg_3166.

Other genes on the map:
  Cseg_2059: major facilitator superfamily MFS_1 [K02575]
  Cseg_2064: nitrate binding protein NrtA [K15576]
  Cseg_2063: nitrate ABC transporter, inner membrane subunit [K15577]
  Cseg_2062: nitrate ABC transporter, ATPase subunits C and D [K15578; EC 7.3.2.4]

Modules complete in this genome:
  Assimilatory nitrate reduction, nitrate => ammonia (M00531)
